Cell cycle organisation > DNA replication > elongation > DNA polymerase alpha complex
Trochodendron aralioides, MapMan bin assignment (PLAZA 5.0)

Identifier: 13.2.3.1
Parent bin: Cell cycle organisation > DNA replication > elongation
Child terms with annotated genes: Cell cycle organisation > DNA replication > elongation > DNA polymerase alpha complex > catalytic component POLA1 (1); Cell cycle organisation > DNA replication > elongation > DNA polymerase alpha complex > replication fork tethering component POLA2 (1); Cell cycle organisation > DNA replication > elongation > DNA polymerase alpha complex > primase component POLA3 (2); Cell cycle organisation > DNA replication > elongation > DNA polymerase alpha complex > primase component POLA4 (1)

Cell cycle organisation > DNA replication > elongation > DNA polymerase alpha complex > catalytic component POLA1 (1):
- TAR376G0722

Cell cycle organisation > DNA replication > elongation > DNA polymerase alpha complex > replication fork tethering component POLA2 (1):
- TAR374G0226

Cell cycle organisation > DNA replication > elongation > DNA polymerase alpha complex > primase component POLA3 (2):
- TAR371G1028
- TAR629G1549

Cell cycle organisation > DNA replication > elongation > DNA polymerase alpha complex > primase component POLA4 (1):
TAR629G1063
